streptorubin B biosynthesis in Minicystis rosea
Subsystem of Minicystis-rosea (paromita98/RECONSTRUCTION-OF-GENOME-SCALE-METABOLIC-MODEL), a genome-scale metabolic model of Minicystis rosea. It holds 58 reactions and 24 genes.

- H+ + NADH + (2E)-Dodecenoyl-[acp] -> NAD + Dodecanoyl-ACP in the cytosol. Dodecanoyl-[acyl-carrier protein]:malonyl-CoA C-acyltransferase(decarboxylating, oxoacyl- and enoyl-reducing) (EC 2.3.1.86), encoded by NZ_CP016211_1_13304001_13305551 or NZ_CP016211_1_13551650_13550145 or NZ_CP016211_1_3178756_3177104 or NZ_CP016211_1_5282130_5280631 or NZ_CP016211_1_8035431_8036960 or NZ_CP016211_1_8438867_8440465 or NZ_CP016211_1_9373393_9375018.
- H+ + Dodecanoyl-ACP + Malonyl-acyl-carrierprotein- -> CO2 + 3-oxotetradecanoyl-acp + ACP in the cytosol. dodecanoyl-[acyl-carrier-protein]:malonyl-[acyl-carrier-protein] C-acyltransferase (decarboxylating) (EC 2.3.1.86), encoded by NZ_CP016211_1_13304001_13305551 or NZ_CP016211_1_13551650_13550145 or NZ_CP016211_1_13983376_13982402 or NZ_CP016211_1_3178756_3177104 or NZ_CP016211_1_3443720_3442746 or NZ_CP016211_1_5282130_5280631 or NZ_CP016211_1_5654920_5653655 or NZ_CP016211_1_5961538_5960567 or NZ_CP016211_1_8035431_8036960 or NZ_CP016211_1_8438867_8440465 or NZ_CP016211_1_9373393_9375018.
- NADP + HMA <-> H+ + NADPH + 3-oxotetradecanoyl-acp in the cytosol. (3R)-3-Hydroxytetradecanoyl-[acyl-carrier-protein]:NADP+ oxidoreductase (EC 2.3.1.86), encoded by NZ_CP016211_1_13304001_13305551 or NZ_CP016211_1_13551650_13550145 or NZ_CP016211_1_3178756_3177104 or NZ_CP016211_1_3427563_3426823 or NZ_CP016211_1_5282130_5280631 or NZ_CP016211_1_8035431_8036960 or NZ_CP016211_1_8438867_8440465 or NZ_CP016211_1_9373393_9375018.
- Acetyl-CoA + ACP <-> CoA + Acetyl-ACP in the cytosol. acetyl-CoA:[acyl-carrier-protein] S-acetyltransferase (EC 2.3.1.38), encoded by (NZ_CP016211_1_11092982_11086092 or NZ_CP016211_1_3306683_3299469 or NZ_CP016211_1_3312991_3306824 or NZ_CP016211_1_3319440_3313033 or NZ_CP016211_1_3332032_3324326 or NZ_CP016211_1_3343126_3335324 or NZ_CP016211_1_3352576_3345668 or NZ_CP016211_1_946471_955791 or NZ_CP016211_1_958996_968469) and (NZ_CP016211_1_11097479_11094462 or NZ_CP016211_1_11100772_11097758 or NZ_CP016211_1_3324271_3321116).
- H+ + Malonyl-acyl-carrierprotein- + Acetyl-ACP -> CO2 + Acetoacetyl-ACP + ACP in the cytosol. Acyl-[acyl-carrier-protein]:malonyl-[acyl-carrier-protein] C-acyltransferase (decarboxylating) (EC 2.3.1.86), encoded by NZ_CP016211_1_13304001_13305551 or NZ_CP016211_1_13551650_13550145 or NZ_CP016211_1_13983376_13982402 or NZ_CP016211_1_3178756_3177104 or NZ_CP016211_1_3443720_3442746 or NZ_CP016211_1_5282130_5280631 or NZ_CP016211_1_5654920_5653655 or NZ_CP016211_1_5961538_5960567 or NZ_CP016211_1_8035431_8036960 or NZ_CP016211_1_8438867_8440465 or NZ_CP016211_1_9373393_9375018.
- NADP + (R)-3-Hydroxybutanoyl-[acyl-carrier protein] <-> H+ + NADPH + Acetoacetyl-ACP in the cytosol. (3R)-3-Hydroxybutanoyl-[acyl-carrier protein]:NADP+ oxidoreductase (EC 2.3.1.86), encoded by NZ_CP016211_1_13304001_13305551 or NZ_CP016211_1_13551650_13550145 or NZ_CP016211_1_3178756_3177104 or NZ_CP016211_1_3427563_3426823 or NZ_CP016211_1_5282130_5280631 or NZ_CP016211_1_8035431_8036960 or NZ_CP016211_1_8438867_8440465 or NZ_CP016211_1_9373393_9375018.
- (R)-3-Hydroxybutanoyl-[acyl-carrier protein] -> H2O + But-2-enoyl-[acyl-carrier protein] in the cytosol. (3R)-3-Hydroxybutanoyl-[acyl-carrier-protein] hydro-lyase (EC 4.2.1.59, 4.2.1.58, 4.2.1.60, 4.2.1.61), no gene assigned.
- H+ + NADH + But-2-enoyl-[acyl-carrier protein] -> NAD + Butyryl-ACP in the cytosol. Butyryl-[acyl-carrier protein]:malonyl-CoA C-acyltransferase(decarboxylating, oxoacyl- and enoyl-reducing) (EC 2.3.1.86), encoded by NZ_CP016211_1_13304001_13305551 or NZ_CP016211_1_13551650_13550145 or NZ_CP016211_1_3178756_3177104 or NZ_CP016211_1_5282130_5280631 or NZ_CP016211_1_8035431_8036960 or NZ_CP016211_1_8438867_8440465 or NZ_CP016211_1_9373393_9375018.
- H+ + Butyryl-ACP + Malonyl-acyl-carrierprotein- -> CO2 + 3-Oxohexanoyl-[acp] + ACP in the cytosol. butyryl-[acyl-carrier protein]:malonyl-[acyl-carrier-protein] C-acyltransferase (decarboxylating) (EC 2.3.1.86), encoded by NZ_CP016211_1_13304001_13305551 or NZ_CP016211_1_13551650_13550145 or NZ_CP016211_1_13983376_13982402 or NZ_CP016211_1_3178756_3177104 or NZ_CP016211_1_3443720_3442746 or NZ_CP016211_1_5282130_5280631 or NZ_CP016211_1_5654920_5653655 or NZ_CP016211_1_5961538_5960567 or NZ_CP016211_1_8035431_8036960 or NZ_CP016211_1_8438867_8440465 or NZ_CP016211_1_9373393_9375018.
- NADP + D-3-Hydroxyhexanoyl-[acp] <-> H+ + NADPH + 3-Oxohexanoyl-[acp] in the cytosol. (3R)-3-Hydroxyhexanoyl-[acyl-carrier-protein]:NADP+ oxidoreductase (EC 2.3.1.86), encoded by NZ_CP016211_1_13304001_13305551 or NZ_CP016211_1_13551650_13550145 or NZ_CP016211_1_3178756_3177104 or NZ_CP016211_1_3427563_3426823 or NZ_CP016211_1_5282130_5280631 or NZ_CP016211_1_8035431_8036960 or NZ_CP016211_1_8438867_8440465 or NZ_CP016211_1_9373393_9375018.
- (R)-3-Hydroxyacyl-[acyl-carrier protein] <-> H2O + But-2-enoyl-[acyl-carrier protein] in the cytosol. 3-hydroxyacyl-[acyl-carrier-protein] dehydratase (n-C4:0) (EC 4.2.1.59, 4.2.1.58, 4.2.1.60, 4.2.1.61), no gene assigned.
- D-3-Hydroxyhexanoyl-[acp] <-> H2O + (2E)-Hexenoyl-[acp] in the cytosol. (3R)-3-Hydroxybutanoyl-[acyl-carrier-protein] hydro-lyase (EC 2.3.1.86), encoded by NZ_CP016211_1_13304001_13305551 or NZ_CP016211_1_13551650_13550145 or NZ_CP016211_1_3178756_3177104 or NZ_CP016211_1_5282130_5280631 or NZ_CP016211_1_8035431_8036960 or NZ_CP016211_1_8438867_8440465 or NZ_CP016211_1_9373393_9375018.
- H+ + NADH + (2E)-Hexenoyl-[acp] -> NAD + Hexanoyl-ACP in the cytosol. Hexanoyl-[acyl-carrier protein]:malonyl-CoA C-acyltransferase(decarboxylating, oxoacyl- and enoyl-reducing) (EC 2.3.1.86), encoded by NZ_CP016211_1_13304001_13305551 or NZ_CP016211_1_13551650_13550145 or NZ_CP016211_1_3178756_3177104 or NZ_CP016211_1_5282130_5280631 or NZ_CP016211_1_8035431_8036960 or NZ_CP016211_1_8438867_8440465 or NZ_CP016211_1_9373393_9375018.
- H+ + Hexanoyl-ACP + Malonyl-acyl-carrierprotein- -> CO2 + 3-oxooctanoyl-acp + ACP in the cytosol. hexanoyl-[acyl-carrier protein]:malonyl-[acyl-carrier-protein] C-acyltransferase (decarboxylating) (EC 2.3.1.86), encoded by NZ_CP016211_1_13304001_13305551 or NZ_CP016211_1_13551650_13550145 or NZ_CP016211_1_13983376_13982402 or NZ_CP016211_1_3178756_3177104 or NZ_CP016211_1_3443720_3442746 or NZ_CP016211_1_5282130_5280631 or NZ_CP016211_1_5654920_5653655 or NZ_CP016211_1_5961538_5960567 or NZ_CP016211_1_8035431_8036960 or NZ_CP016211_1_8438867_8440465 or NZ_CP016211_1_9373393_9375018.
- NADP + (R)-3-Hydroxyoctanoyl-[acyl-carrier protein] <-> H+ + NADPH + 3-oxooctanoyl-acp in the cytosol. (3R)-3-Hydroxyoctanoyl-[acyl-carrier-protein]:NADP+ oxidoreductase (EC 2.3.1.86), encoded by NZ_CP016211_1_13304001_13305551 or NZ_CP016211_1_13551650_13550145 or NZ_CP016211_1_3178756_3177104 or NZ_CP016211_1_3427563_3426823 or NZ_CP016211_1_5282130_5280631 or NZ_CP016211_1_8035431_8036960 or NZ_CP016211_1_8438867_8440465 or NZ_CP016211_1_9373393_9375018.
- R-3-hydroxypalmitoyl-acyl-carrierprotein- <-> H2O + (2E)-Hexadecenoyl-[acp] in the cytosol. (3R)-3-Hydroxypalmitoyl-[acyl-carrier-protein] hydro-lyase (EC 2.3.1.86), encoded by NZ_CP016211_1_13304001_13305551 or NZ_CP016211_1_13551650_13550145 or NZ_CP016211_1_3178756_3177104 or NZ_CP016211_1_5282130_5280631 or NZ_CP016211_1_8035431_8036960 or NZ_CP016211_1_8438867_8440465 or NZ_CP016211_1_9373393_9375018.
- H+ + NADH + (2E)-Hexadecenoyl-[acp] -> NAD + hexadecanoyl-acp in the cytosol. Hexadecanoyl-[acyl-carrier protein]:malonyl-CoA C-acyltransferase(decarboxylating, oxoacyl- and enoyl-reducing) (EC 2.3.1.86), encoded by NZ_CP016211_1_13304001_13305551 or NZ_CP016211_1_13551650_13550145 or NZ_CP016211_1_3178756_3177104 or NZ_CP016211_1_5282130_5280631 or NZ_CP016211_1_8035431_8036960 or NZ_CP016211_1_8438867_8440465 or NZ_CP016211_1_9373393_9375018.
- H+ + NADH + (2E)-Hexadecenoyl-[acp] -> NAD + Palmitoyl-ACP in the cytosol. trans hexadecenoyl-[acp] reductase (EC 1.3.1.9), no gene assigned.
- H+ + Malonyl-acyl-carrierprotein- + Palmitoyl-ACP -> CO2 + ACP + 3-Oxooctadecanoyl-[acyl-carrier protein] in the cytosol. 3-oxoacyl-[acyl-carrier-protein] synthase (n-C18:0) (EC 2.3.1.179, 2.3.1.41), encoded by NZ_CP016211_1_5654920_5653655.
- H+ + NADPH + 3-Oxooctadecanoyl-[acyl-carrier protein] <-> NADP + R-3-Hydroxyoctadecanoyl-acyl-carrierprotein- in the cytosol. 3-oxoacyl-[acyl-carrier-protein] reductase (n-C18:0) (EC 1.1.1.100), encoded by NZ_CP016211_1_3427563_3426823.
- R-3-Hydroxyoctadecanoyl-acyl-carrierprotein- -> H2O + trans-octadec-2-enoyl-[acyl-carrier protein] in the cytosol. 3-hydroxyacyl-[acyl-carrier-protein] dehydratase (n-C18:0) (EC 4.2.1.59, 4.2.1.58, 4.2.1.60, 4.2.1.61), no gene assigned.
- (R)-3-Hydroxyoctanoyl-[acyl-carrier protein] -> H2O + (2E)-Octenoyl-[acp] in the cytosol. (3R)-3-Hydroxybutanoyl-[acyl-carrier-protein] hydro-lyase (EC 2.3.1.86), encoded by NZ_CP016211_1_13304001_13305551 or NZ_CP016211_1_13551650_13550145 or NZ_CP016211_1_3178756_3177104 or NZ_CP016211_1_5282130_5280631 or NZ_CP016211_1_8035431_8036960 or NZ_CP016211_1_8438867_8440465 or NZ_CP016211_1_9373393_9375018.
- H+ + NADH + (2E)-Octenoyl-[acp] -> NAD + Octanoyl-ACP in the cytosol. Octanoyl-[acyl-carrier protein]:malonyl-CoA C-acyltransferase(decarboxylating, oxoacyl- and enoyl-reducing) (EC 2.3.1.86), encoded by NZ_CP016211_1_13304001_13305551 or NZ_CP016211_1_13551650_13550145 or NZ_CP016211_1_3178756_3177104 or NZ_CP016211_1_5282130_5280631 or NZ_CP016211_1_8035431_8036960 or NZ_CP016211_1_8438867_8440465 or NZ_CP016211_1_9373393_9375018.
- H+ + Octanoyl-ACP + Malonyl-acyl-carrierprotein- -> CO2 + 3-oxodecanoyl-acp + ACP in the cytosol. Octanoyl-[acyl-carrier protein]:malonyl-[acyl-carrier-protein] C-acyltransferase (decarboxylating) (EC 2.3.1.86), encoded by NZ_CP016211_1_13304001_13305551 or NZ_CP016211_1_13551650_13550145 or NZ_CP016211_1_13983376_13982402 or NZ_CP016211_1_3178756_3177104 or NZ_CP016211_1_3443720_3442746 or NZ_CP016211_1_5282130_5280631 or NZ_CP016211_1_5654920_5653655 or NZ_CP016211_1_5961538_5960567 or NZ_CP016211_1_8035431_8036960 or NZ_CP016211_1_8438867_8440465 or NZ_CP016211_1_9373393_9375018.
- H+ + NADPH + 3-oxodecanoyl-acp -> NADP + (R)-3-Hydroxydecanoyl-[acyl-carrier protein] in the cytosol. (3R)-3-Hydroxydecanoyl-[acyl-carrier-protein]:NADP+ oxidoreductase (EC 2.3.1.86), encoded by NZ_CP016211_1_13304001_13305551 or NZ_CP016211_1_13551650_13550145 or NZ_CP016211_1_3178756_3177104 or NZ_CP016211_1_3427563_3426823 or NZ_CP016211_1_5282130_5280631 or NZ_CP016211_1_8035431_8036960 or NZ_CP016211_1_8438867_8440465 or NZ_CP016211_1_9373393_9375018.
- (R)-3-Hydroxydecanoyl-[acyl-carrier protein] <-> H2O + (2E)-Decenoyl-[acp] in the cytosol. (3R)-3-Hydroxybutanoyl-[acyl-carrier-protein] hydro-lyase (EC 2.3.1.86), encoded by NZ_CP016211_1_13304001_13305551 or NZ_CP016211_1_13551650_13550145 or NZ_CP016211_1_3178756_3177104 or NZ_CP016211_1_5282130_5280631 or NZ_CP016211_1_8035431_8036960 or NZ_CP016211_1_8438867_8440465 or NZ_CP016211_1_9373393_9375018.
- H+ + NADH + (2E)-Decenoyl-[acp] -> NAD + Decanoyl-ACP in the cytosol. Decanoyl-[acyl-carrier protein]:malonyl-CoA C-acyltransferase(decarboxylating, oxoacyl- and enoyl-reducing) (EC 2.3.1.86), encoded by NZ_CP016211_1_13304001_13305551 or NZ_CP016211_1_13551650_13550145 or NZ_CP016211_1_3178756_3177104 or NZ_CP016211_1_5282130_5280631 or NZ_CP016211_1_8035431_8036960 or NZ_CP016211_1_8438867_8440465 or NZ_CP016211_1_9373393_9375018.
- H+ + Decanoyl-ACP + Malonyl-acyl-carrierprotein- -> CO2 + 3-oxododecanoyl-acp + ACP in the cytosol. Decanoyl-[acyl-carrier protein]:malonyl-[acyl-carrier-protein] C-acyltransferase (decarboxylating) (EC 2.3.1.86), encoded by NZ_CP016211_1_13304001_13305551 or NZ_CP016211_1_13551650_13550145 or NZ_CP016211_1_13983376_13982402 or NZ_CP016211_1_3178756_3177104 or NZ_CP016211_1_3443720_3442746 or NZ_CP016211_1_5282130_5280631 or NZ_CP016211_1_5654920_5653655 or NZ_CP016211_1_5961538_5960567 or NZ_CP016211_1_8035431_8036960 or NZ_CP016211_1_8438867_8440465 or NZ_CP016211_1_9373393_9375018.
- NADP + D-3-Hydroxydodecanoyl-[acp] <-> H+ + NADPH + 3-oxododecanoyl-acp in the cytosol. (3R)-3-Hydroxydodecanoyl-[acyl-carrier-protein]:NADP+ oxidoreductase (EC 2.3.1.86), encoded by NZ_CP016211_1_13304001_13305551 or NZ_CP016211_1_13551650_13550145 or NZ_CP016211_1_3178756_3177104 or NZ_CP016211_1_3427563_3426823 or NZ_CP016211_1_5282130_5280631 or NZ_CP016211_1_8035431_8036960 or NZ_CP016211_1_8438867_8440465 or NZ_CP016211_1_9373393_9375018.
- HMA <-> H2O + (2E)-Tetradecenoyl-[acp] in the cytosol. (3R)-3-Hydroxypalmitoyl-[acyl-carrier-protein] hydro-lyase (EC 2.3.1.86), encoded by NZ_CP016211_1_13304001_13305551 or NZ_CP016211_1_13551650_13550145 or NZ_CP016211_1_3178756_3177104 or NZ_CP016211_1_5282130_5280631 or NZ_CP016211_1_8035431_8036960 or NZ_CP016211_1_8438867_8440465 or NZ_CP016211_1_9373393_9375018.
- H+ + NADH + (2E)-Tetradecenoyl-[acp] -> NAD + Myristoyl-ACP in the cytosol. Tetradecanoyl-[acyl-carrier protein]:malonyl-CoA C-acyltransferase(decarboxylating, oxoacyl- and enoyl-reducing) (EC 2.3.1.86), encoded by NZ_CP016211_1_13304001_13305551 or NZ_CP016211_1_13551650_13550145 or NZ_CP016211_1_3178756_3177104 or NZ_CP016211_1_5282130_5280631 or NZ_CP016211_1_8035431_8036960 or NZ_CP016211_1_8438867_8440465 or NZ_CP016211_1_9373393_9375018.
- H+ + Myristoyl-ACP + Malonyl-acyl-carrierprotein- -> CO2 + 3-oxohexadecanoyl-acp + ACP in the cytosol. Tetradecanoyl-[acyl-carrier protein]:malonyl-[acyl-carrier-protein] C-acyltransferase (decarboxylating) (EC 2.3.1.86), encoded by NZ_CP016211_1_13304001_13305551 or NZ_CP016211_1_13551650_13550145 or NZ_CP016211_1_13983376_13982402 or NZ_CP016211_1_3178756_3177104 or NZ_CP016211_1_3443720_3442746 or NZ_CP016211_1_5282130_5280631 or NZ_CP016211_1_5654920_5653655 or NZ_CP016211_1_5961538_5960567 or NZ_CP016211_1_8035431_8036960 or NZ_CP016211_1_8438867_8440465 or NZ_CP016211_1_9373393_9375018.
- NADP + R-3-hydroxypalmitoyl-acyl-carrierprotein- <-> H+ + NADPH + 3-oxohexadecanoyl-acp in the cytosol. (3R)-3-Hydroxypalmitoyl-[acyl-carrier-protein]:NADP+ oxidoreductase (EC 2.3.1.86), encoded by NZ_CP016211_1_13304001_13305551 or NZ_CP016211_1_13551650_13550145 or NZ_CP016211_1_3178756_3177104 or NZ_CP016211_1_3427563_3426823 or NZ_CP016211_1_5282130_5280631 or NZ_CP016211_1_8035431_8036960 or NZ_CP016211_1_8438867_8440465 or NZ_CP016211_1_9373393_9375018.
- H+ + NADH + trans-2,3-Dehydroacyl-[acyl-carrier protein] -> NAD + Acyl-[acyl-carrier protein] in the cytosol. acyl-[acyl-carrier-protein]:NAD+ oxidoreductase (EC 1.3.1.9), no gene assigned.
- R-3-hydroxypalmitoyl-acyl-carrierprotein- <-> H2O + 2-Hexadecenoyl-[acyl-carrier protein] in the cytosol. (3R)-3-Hydroxypalmitoyl-[acyl-carrier protein] hydro-lyase (EC 4.2.1.59, 4.2.1.58, 4.2.1.60, 4.2.1.61), no gene assigned.
- H+ + NADH + (2E)-Octadecenoyl-[acp] -> NAD + Stearoyl-[acyl-carrier protein] in the cytosol. rxn07579 (EC 1.3.1.9), no gene assigned.
- H+ + Malonyl-acyl-carrierprotein- + cis-dec-3-enoyl-[acyl-carrier protein] -> CO2 + ACP + 3-oxo-cis-dodec-5-enoyl-[acyl-carrier protein] in the cytosol. 3-oxoacyl-[acyl-carrier-protein] synthase (n-C12:1) (EC 2.3.1.179, 2.3.1.41), encoded by NZ_CP016211_1_5654920_5653655.
- H+ + NADPH + 3-oxo-cis-dodec-5-enoyl-[acyl-carrier protein] <-> NADP + (R)-3-hydroxy-cis-dodec-5-enoyl-[acyl-carrier protein] in the cytosol. 3-oxoacyl-[acyl-carrier-protein] reductase (n-C12:1) (EC 1.1.1.100), encoded by NZ_CP016211_1_3427563_3426823.
- (R)-3-hydroxy-cis-dodec-5-enoyl-[acyl-carrier protein] -> H2O + trans-3-cis-5-dodecenoyl-[acyl-carrier protein] in the cytosol. 3-hydroxyacyl-[acyl-carrier-protein] dehydratase (n-C12:1) (EC 4.2.1.59, 4.2.1.58, 4.2.1.60, 4.2.1.61), no gene assigned.
- H+ + NADH + trans-3-cis-5-dodecenoyl-[acyl-carrier protein] <-> NAD + cis-dodec-5-enoyl-[acyl-carrier protein] in the cytosol. enoyl-[acyl-carrier-protein] reductase (NADH) (n-C12:1) (EC 1.3.1.9), no gene assigned.
- H+ + Malonyl-acyl-carrierprotein- + cis-dodec-5-enoyl-[acyl-carrier protein] -> CO2 + ACP + 3-oxo-cis-myristol-7-eoyl-[acyl-carrier protein] in the cytosol. 3-oxoacyl-[acyl-carrier-protein] synthase (n-C14:1) (EC 2.3.1.179, 2.3.1.41), encoded by NZ_CP016211_1_5654920_5653655.
- H+ + NADPH + 3-oxo-cis-myristol-7-eoyl-[acyl-carrier protein] <-> NADP + (R)-3-hydroxy-cis-myristol-7-eoyl-[acyl-carrier protein] in the cytosol. 3-oxoacyl-[acyl-carrier-protein] reductase (n-C14:1) (EC 1.1.1.100), encoded by NZ_CP016211_1_3427563_3426823.
- (R)-3-hydroxy-cis-myristol-7-eoyl-[acyl-carrier protein] -> H2O + trans-3-cis-7-myristoleoyl-[acyl-carrier protein] in the cytosol. 3-hydroxyacyl-[acyl-carrier-protein] dehydratase (n-C14:1) (EC 4.2.1.59, 4.2.1.58, 4.2.1.60, 4.2.1.61), no gene assigned.
- H+ + NADH + trans-3-cis-7-myristoleoyl-[acyl-carrier protein] <-> NAD + Tetradecenoyl-ACP in the cytosol. enoyl-[acyl-carrier-protein] reductase (NADH) (n-C14:1) (EC 1.3.1.9), no gene assigned.
- H+ + Malonyl-acyl-carrierprotein- + Tetradecenoyl-ACP -> CO2 + ACP + 3-oxo-cis-palm-9-eoyl-[acyl-carrier protein] in the cytosol. 3-oxoacyl-[acyl-carrier-protein] synthase (n-C16:1) (EC 2.3.1.179, 2.3.1.41), encoded by NZ_CP016211_1_5654920_5653655.
- H+ + NADPH + 3-oxo-cis-palm-9-eoyl-[acyl-carrier protein] <-> NADP + (R)-3-hydroxy-cis-palm-9-eoyl-[acyl-carrier protein] in the cytosol. 3-oxoacyl-[acyl-carrier-protein] reductase (n-C16:1) (EC 1.1.1.100), encoded by NZ_CP016211_1_3427563_3426823.
- (R)-3-hydroxy-cis-palm-9-eoyl-[acyl-carrier protein] -> H2O + trans-3-cis-9-palmitoleoyl-[acyl-carrier protein] in the cytosol. 3-hydroxyacyl-[acyl-carrier-protein] dehydratase (n-C16:1) (EC 4.2.1.59, 4.2.1.58, 4.2.1.60, 4.2.1.61), no gene assigned.
- H+ + NADH + trans-3-cis-9-palmitoleoyl-[acyl-carrier protein] <-> NAD + Hexadecenoyl-ACP in the cytosol. enoyl-[acyl-carrier-protein] reductase (NADH) (n-C16:1) (EC 1.3.1.9), no gene assigned.
- H+ + Malonyl-acyl-carrierprotein- + Hexadecenoyl-ACP -> CO2 + ACP + 3-oxo-cis-vacc-11-enoyl-[acyl-carrier protein] in the cytosol. 3-oxoacyl-[acyl-carrier-protein] synthase (n-C18:1) (EC 2.3.1.179, 2.3.1.41), encoded by NZ_CP016211_1_5654920_5653655.
- H+ + NADPH + 3-oxo-cis-vacc-11-enoyl-[acyl-carrier protein] <-> NADP + (R)-3-hydroxy-cis-vacc-11-enoyl-[acyl-carrier protein] in the cytosol. 3-oxoacyl-[acyl-carrier-protein] reductase (n-C18:1) (EC 1.1.1.100), encoded by NZ_CP016211_1_3427563_3426823.
- (R)-3-hydroxy-cis-vacc-11-enoyl-[acyl-carrier protein] -> H2O + trans-3-cis-11-vacceoyl-[acyl-carrier protein] in the cytosol. 3-hydroxyacyl-[acyl-carrier-protein] dehydratase (n-C18:1) (EC 4.2.1.59, 4.2.1.58, 4.2.1.60, 4.2.1.61), no gene assigned.
- H+ + NADH + trans-3-cis-11-vacceoyl-[acyl-carrier protein] <-> NAD + Octadecenoyl-ACP in the cytosol. enoyl-[acyl-carrier-protein] reductase (NADH) (n-C18:1) (EC 1.3.1.9), no gene assigned.
- H+ + Acetyl-CoA + Malonyl-acyl-carrierprotein- -> CO2 + CoA + Acetoacetyl-ACP in the cytosol. beta-ketoacyl-ACP synthase (2) (EC 2.3.1.180), encoded by NZ_CP016211_1_13983376_13982402 or NZ_CP016211_1_3443720_3442746 or NZ_CP016211_1_5961538_5960567.
- 12 H+ + 8 NADPH + 4 Malonyl-acyl-carrierprotein- + Iso-C6:0 ACP -> 4 CO2 + 4 H2O + 8 NADP + 4 ACP + Iso-C14:0 ACP in the cytosol. b-ketoacyl synthetase (Iso-C14:0) (EC 2.3.1.179, 2.3.1.41), encoded by NZ_CP016211_1_5654920_5653655.
- 12 H+ + 8 NADPH + 4 Malonyl-acyl-carrierprotein- + Iso-C7:0 ACP -> 4 CO2 + 4 H2O + 8 NADP + 4 ACP + iso-C15:0 ACP in the cytosol. b-ketoacyl synthetase (Iso-C15:0) (EC 2.3.1.179, 2.3.1.41), encoded by NZ_CP016211_1_5654920_5653655.
- 15 H+ + 10 NADPH + 5 Malonyl-acyl-carrierprotein- + Fatty Acid (n-C5:0 ACP) -> 5 CO2 + 5 H2O + 10 NADP + 5 ACP + pentadecanoyl-ACP (n-C15:0ACP) in the cytosol. b-ketoacyl synthetase (C15:0) (EC 2.3.1.179, 2.3.1.41), encoded by NZ_CP016211_1_5654920_5653655.
- 15 H+ + 10 NADPH + 5 Malonyl-acyl-carrierprotein- + Iso-C6:0 ACP -> 5 CO2 + 5 H2O + 10 NADP + 5 ACP + Iso-C16:0 ACP in the cytosol. b-ketoacyl synthetase (Iso-C16:0) (EC 2.3.1.179, 2.3.1.41), encoded by NZ_CP016211_1_5654920_5653655.
- 18 H+ + 12 NADPH + 6 Malonyl-acyl-carrierprotein- + Fatty Acid (n-C5:0 ACP) -> 6 CO2 + 6 H2O + 12 NADP + 6 ACP + heptadecanoyl-ACP (n-C17:0ACP) in the cytosol. b-ketoacyl synthetase (C17:0) (EC 2.3.1.179, 2.3.1.41), encoded by NZ_CP016211_1_5654920_5653655.

Genes: NZ_CP016211_1_13304001_13305551, NZ_CP016211_1_13551650_13550145, NZ_CP016211_1_3178756_3177104, NZ_CP016211_1_5282130_5280631, NZ_CP016211_1_8035431_8036960, NZ_CP016211_1_8438867_8440465, NZ_CP016211_1_9373393_9375018, NZ_CP016211_1_3427563_3426823, NZ_CP016211_1_13983376_13982402, NZ_CP016211_1_3443720_3442746, NZ_CP016211_1_5654920_5653655, NZ_CP016211_1_5961538_5960567, NZ_CP016211_1_11092982_11086092, NZ_CP016211_1_3306683_3299469, NZ_CP016211_1_3312991_3306824, NZ_CP016211_1_3319440_3313033, NZ_CP016211_1_3332032_3324326, NZ_CP016211_1_3343126_3335324, NZ_CP016211_1_3352576_3345668, NZ_CP016211_1_946471_955791, NZ_CP016211_1_958996_968469, NZ_CP016211_1_11097479_11094462, NZ_CP016211_1_11100772_11097758, NZ_CP016211_1_3324271_3321116